Organism: Citrullus lanatus subsp. vulgaris cv. Charleston Gray
Source: WatermelonCyc enzyme list, placed on PMN pathways by enzyme name (computationally predicted pathway/genome database)
The source copy stores no step order; order and directions below are inferred from shared metabolites.

Steps:
1. L-glutamate + H+ => 4-aminobutanoate + CO2 (EC 4.1.1.15)
   enzyme: glutamate decarboxylase A, encoded by CLCG01G008630, CLCG00G006020, CLCG04G012680, CLCG01G006890, CLCG01G006900, CLCG01G006910
2. 4-aminobutanoate + 2-oxoglutarate => succinate semialdehyde + L-glutamate (EC 2.6.1.19)
   enzyme: 4-aminobutyrate aminotransferase, encoded by CLCG11G016800, CLCG07G010930
3. succinate semialdehyde + H2O + NAD+ => succinate + NADH + 2 H+ (EC 1.2.1.24)
   enzyme: succinate semialdehyde dehydrogenase (NAD+), encoded by CLCG02G018730
4. 2 L-glutamate + 2 oxidized ferredoxin [iron-sulfur] cluster <=> 2-oxoglutarate + L-glutamine + 2 reduced ferredoxin [iron-sulfur] cluster + 2 H+ (EC 1.4.7.1)
   enzyme: glutamate dehydrogenase (ferredoxin), encoded by CLCG10G016190

Genes (10): CLCG01G008630, CLCG00G006020, CLCG04G012680, CLCG01G006890, CLCG01G006900, CLCG01G006910, CLCG11G016800, CLCG07G010930, CLCG02G018730, CLCG10G016190

The pathway described above is: GABA shunt II

Identifier: PWY-8346
Pathway class: 4-Aminobutanoate Degradation; L-glutamate Degradation
Sub-pathways: 4-aminobutanoate degradation I
Expected taxonomic range: Viridiplantae; Cyanobacteriota
